# Mismatch repair - Serratia inhibens
KEGG pathway sply03430
Organism: Serratia inhibens (Prokaryotes > Bacteria > Enterobacteria > Serratia)
The steps and any description are KEGG's general ones. This genome's genes are matched to them by orthology.
Class: Genetic Information Processing > Replication and repair

DNA mismatch repair (MMR) is a highly conserved biological pathway that plays a key role in maintaining genomic stability. MMR corrects DNA mismatches generated during DNA replication, thereby preventing mutations from becoming permanent in dividing cells. MMR also suppresses homologous recombination and was recently shown to play a role in DNA damage signaling. Defects in MMR are associated with genome-wide instability, predisposition to certain types of cancer including HNPCC, resistance to certain chemotherapeutic agents, and abnormalities in meiosis and sterility in mammalian systems. The Escherichia coli MMR pathway has been extensively studied and is well characterized. In E. coli, the mismatch-activated MutS-MutL-ATP complex licenses MutH to incise the nearest unmethylated GATC sequence. UvrD and an exonuclease generate a gap. This gap is filled by pol III and DNA ligase. The GATC sites are then methylated by Dam. Several human MMR proteins have been identified based on their homology to E. coli MMR proteins. These include human homologs of MutS and MutL. Although E. coli MutS and MutL proteins are homodimers, human MutS and MutL homologs are heterodimers. The role of hemimethylated dGATC sites as a signal for strand discrimination is not conserved from E. coli to human. Human MMR is presumed to be nick-directed in vivo, and is thought to discriminate daughter and template strands using a strand-specific nick.

## Genes
sbcB (Q5A_016985): exodeoxyribonuclease I [K01141; EC 3.1.11.1]
ligA (Q5A_018215): DNA ligase (NAD+) [K01972; EC 6.5.1.2]
ligB (Q5A_025220): DNA ligase (NAD+) [K01972; EC 6.5.1.2]
dnaE (Q5A_019925): DNA polymerase III subunit alpha [K02337; EC 2.7.7.7]
dnaN (Q5A_000010): DNA polymerase III subunit beta [K02338; EC 2.7.7.7]
holC (Q5A_002355): DNA polymerase III subunit chi [K02339; EC 2.7.7.7]
holA (Q5A_006015): DNA polymerase III subunit delta [K02340; EC 2.7.7.7]
holB (Q5A_009480): DNA polymerase III subunit delta' [K02341; EC 2.7.7.7]
dnaQ (Q5A_004090): DNA polymerase III subunit epsilon [K02342; EC 2.7.7.7]
dnaX (Q5A_005275): DNA polymerase III subunit gamma/tau [K02343; EC 2.7.7.7]
holD (Q5A_002755): DNA polymerase III subunit psi [K02344; EC 2.7.7.7]
holE_1 (Q5A_009745): DNA polymerase III subunit theta [K02345; EC 2.7.7.7]
holE_2 (Q5A_016980): DNA polymerase III subunit theta [K02345; EC 2.7.7.7]
ssb (Q5A_023155): single-strand DNA-binding protein [K03111]
mutS (Q5A_003650): DNA mismatch repair protein MutS [K03555]
mutL (Q5A_001700): DNA mismatch repair protein MutL [K03572]
mutH (Q5A_020195): DNA mismatch repair protein MutH [K03573]
xseA (Q5A_019030): exodeoxyribonuclease VII large subunit [K03601; EC 3.1.11.6]
xseB (Q5A_004895): exodeoxyribonuclease VII small subunit [K03602; EC 3.1.11.6]
uvrD (Q5A_000820): ATP-dependent DNA helicase UvrD/PcrA/SRS2 [K03657; EC 5.6.2.4]
dam (Q5A_023960): DNA adenine methylase [K06223; EC 2.1.1.72]
recJ (Q5A_020645): single-stranded-DNA-specific exonuclease [K07462; EC 3.1.-.-]
exoX (Q5A_009720): exodeoxyribonuclease X [K10857; EC 3.1.11.-]
